Pyrimidine salvage in archaeon GW2011 AR15

Genome GCA_000830295.1 (Other_Archaea); 2 of 11 orthologous groups present.

- Udk, Uridine kinase (COG0572; EC 2.7.1.48): QT06_C0001G0048 (AJF60900.1, 199 aa), QT06_C0001G0361 (AJF61202.1, 284 aa)
  (1) uridine + ATP = UMP + ADP + H(+). (2) cytidine + ATP = CMP + ADP + H(+)
- NrdA, Ribonucleotide reductase alpha subunit (COG0209; EC 1.17.4.1): QT06_C0001G0054 (AJF60906.1, 673 aa), QT06_C0001G0055 (AJF60907.1, 678 aa)
  a 2'-deoxyribonucleoside 5'-diphosphate + [thioredoxin]-disulfide + H2O = a ribonucleoside 5'-diphosphate + [thioredoxin]-dithiol
Not found in this genome: Cdd (COG0295), SsnA (COG0402), Upp (COG0035), PyrR (COG2065), DeoA (COG0213), NrdB (COG0208), Tdk (COG1435), Udp (COG2820), URH1 (COG1957)
